Nicotinate and nicotinamide metabolism - Azospirillum brasilense Az39
KEGG pathway abq00760
Organism: Azospirillum brasilense Az39 (Prokaryotes > Bacteria > Alphaproteobacteria > Azospirillum)
Projected from a reference pathway through KEGG orthologs, so not all of it need apply to this organism.
Class: Metabolism > Metabolism of cofactors and vitamins

## NAD biosynthesis, aspartate => quinolinate => NAD (module M00115, partly present)
1) L-Aspartate => Iminoaspartate. Reaction R00481 or R07410 or R07407. No gene is listed for this step.
2) Iminoaspartate => Quinolinate. Quinolinate + 2 H2O + Orthophosphate <=> Iminoaspartate + Glycerone phosphate (R04292, EC 2.5.1.72). Catalysed by quinolinate synthase: ABAZ39_15720.
3) Quinolinate => Nicotinate D-ribonucleotide. Nicotinate D-ribonucleotide + Diphosphate + CO2 <=> Quinolinate + 5-Phospho-alpha-D-ribose 1-diphosphate (R03348, EC 2.4.2.19). Catalysed by nicotinate-nucleotide pyrophosphorylase (carboxylating): ABAZ39_15730.
4) Nicotinate D-ribonucleotide <=> Deamino-NAD+. ATP + Nicotinate D-ribonucleotide <=> Diphosphate + Deamino-NAD+ (R03005, EC 2.7.7.18). Catalysed by nicotinate-nucleotide adenylyltransferase: ABAZ39_02160.
5) Deamino-NAD+ => NAD+. ATP + Deamino-NAD+ + Ammonia <=> AMP + Diphosphate + NAD+ (R00189, EC 6.3.1.5). Catalysed by NAD+ synthase: ABAZ39_02315, nadE (ABAZ39_20715). Alternatively: ATP + Deamino-NAD+ + L-Glutamine + H2O <=> AMP + Diphosphate + NAD+ + L-Glutamate (R00257, EC 6.3.5.1). Catalysed by NAD+ synthase (glutamine-hydrolysing): nadE (ABAZ39_21205).

## Nicotinate degradation, nicotinate => fumarate (module M00622, partly present)
1) Nicotinate => 6-Hydroxynicotinate. Nicotinate + H2O + 2 Ferricytochrome <=> 6-Hydroxynicotinate + 2 Ferrocytochrome + 2 H+ (R09473, EC 1.17.2.1). Catalysed by nicotinate dehydrogenase subunit A: ABAZ39_09540; nicotinate dehydrogenase subunit B: ABAZ39_09545.
2) 6-Hydroxynicotinate => 2,5-Dihydroxypyridine. Reaction R08764. No gene is listed for this step.
3) 2,5-Dihydroxypyridine => N-Formylmaleamic acid. 2,5-Dihydroxypyridine + Oxygen <=> N-Formylmaleamic acid (R09125, EC 1.13.11.9). Catalysed by 2,5-dihydroxypyridine 5,6-dioxygenase: ABAZ39_30180.
4) N-Formylmaleamic acid => Maleamate. N-Formylmaleamic acid + H2O <=> Maleamate + Formate (R09126, EC 3.5.1.106). Catalysed by N-formylmaleamate deformylase: ABAZ39_30185.
5) Maleamate => Maleic acid. Maleic acid + Ammonia <=> Maleamate + H2O (R03540, EC 3.5.1.107). Catalysed by maleamate amidohydrolase: ABAZ39_26740, ABAZ39_26770, ABAZ39_30175.
6) Maleic acid <=> Fumarate (R01087, EC 5.2.1.1). Catalysed by maleate isomerase: ABAZ39_23985, ABAZ39_30190.

## Further reactions
Succinate semialdehyde => Succinate. Succinate semialdehyde + NAD+ + H2O <=> Succinate + NADH + H+ (R00713, EC 1.2.1.16). Catalysed by succinate-semialdehyde dehydrogenase / glutarate-semialdehyde dehydrogenase: gabD (ABAZ39_05595), gabD (ABAZ39_20450).
Succinate semialdehyde => Succinate. Succinate semialdehyde + NADP+ + H2O <=> Succinate + NADPH + H+ (R00714, EC 1.2.1.16, 1.2.1.79). Catalysed by succinate-semialdehyde dehydrogenase / glutarate-semialdehyde dehydrogenase: gabD.
(2R,3S)-2,3-Dimethylmalate <=> Propanoate + Pyruvate (R01355, EC 4.1.3.32). Catalysed by 2,3-dimethylmalate lyase: ABAZ39_28815.
Nicotinate D-ribonucleotide <=> Nicotinate. Nicotinate D-ribonucleotide + Diphosphate + ADP + Orthophosphate <=> Nicotinate + 5-Phospho-alpha-D-ribose 1-diphosphate + ATP + H2O + H+ (R01724, EC 6.3.4.21). Catalysed by nicotinate phosphoribosyltransferase: ABAZ39_05630.
Nicotinate D-ribonucleotide => Nicotinate D-ribonucleoside. Nicotinate D-ribonucleotide + H2O <=> Nicotinate D-ribonucleoside + Orthophosphate (R03346, EC 3.1.3.5). Catalysed by 5'/3'-nucleotidase: ABAZ39_16735; 5'-nucleotidase / UDP-sugar diphosphatase: ABAZ39_06415, ABAZ39_15280.
Nicotinate D-ribonucleoside <=> Nicotinate. Nicotinate D-ribonucleoside + Orthophosphate <=> Nicotinate + alpha-D-Ribose 1-phosphate + H+ (R02295, EC 2.4.2.1). Catalysed by purine-nucleoside phosphorylase: ABAZ39_08915.
Deamino-NAD+ => Nicotinate D-ribonucleotide. Deamino-NAD+ + H2O <=> AMP + Nicotinate D-ribonucleotide (R03004, EC 3.6.1.22, 3.6.1.9). Catalysed by NAD+ diphosphatase: ABAZ39_01955; nucleoside triphosphate diphosphatase: ABAZ39_17425.
NAD+ => Nicotinamide D-ribonucleotide. NAD+ + H2O <=> AMP + Nicotinamide D-ribonucleotide (R00103, EC 3.6.1.22, 3.6.1.9). Catalysed by NAD+ diphosphatase: ABAZ39_01955; nucleoside triphosphate diphosphatase: ABAZ39_17425.
Nicotinamide D-ribonucleotide <=> NAD+. ATP + Nicotinamide D-ribonucleotide <=> Diphosphate + NAD+ (R00137, EC 2.7.7.18). Catalysed by nicotinate-nucleotide adenylyltransferase: ABAZ39_02160.
NAD+ => NADP+. ATP + NAD+ <=> ADP + NADP+ (R00104, EC 2.7.1.23). Catalysed by NAD+ kinase: ppnK (ABAZ39_02575).
NAD+ => Nicotinamide. NAD+ + Histone N6-acetyl-L-lysine + H2O <=> Nicotinamide + Histone-L-lysine + O-Acetyl-ADP-ribose + H+ (R10633, EC 2.3.1.286). Catalysed by NAD-dependent protein deacetylase/lipoamidase: ABAZ39_00640.
NAD+ => Nicotinamide. NAD+ + Protein N6-acetyl-L-lysine + H2O <=> Nicotinamide + Protein lysine + O-Acetyl-ADP-ribose + H+ (R10634, EC 2.3.1.286). Catalysed by NAD-dependent protein deacetylase/lipoamidase: ABAZ39_00640.
NAD+ <=> NADP+. NADPH + NAD+ + H+ <=> NADP+ + NADH + H+ (R13176, EC 7.1.1.1). Catalysed by proton-translocating NAD(P)+ transhydrogenase subunit alpha: ABAZ39_07640, ABAZ39_07645, ABAZ39_09130, ABAZ39_09135; proton-translocating NAD(P)+ transhydrogenase subunit beta: ABAZ39_07635, ABAZ39_09125.
Nicotinamide D-ribonucleotide => Nicotinate D-ribonucleotide. Nicotinamide D-ribonucleotide + H2O <=> Nicotinate D-ribonucleotide + Ammonia (R02322, EC 3.5.1.42). Catalysed by nicotinamide-nucleotide amidase: ABAZ39_17535.
Nicotinamide D-ribonucleotide => Nicotinamide-beta-riboside. Nicotinamide D-ribonucleotide + H2O <=> Nicotinamide-beta-riboside + Orthophosphate (R02323, EC 3.1.3.5). Catalysed by 5'/3'-nucleotidase: ABAZ39_16735; 5'-nucleotidase / UDP-sugar diphosphatase: ABAZ39_06415, ABAZ39_15280.
Nicotinamide-beta-riboside <=> Nicotinamide. Nicotinamide-beta-riboside + Orthophosphate <=> Nicotinamide + alpha-D-Ribose 1-phosphate (R02294, EC 2.4.2.1). Catalysed by purine-nucleoside phosphorylase: ABAZ39_08915.

## Compounds on the reference map, across all species
NAD+; NADP+; Pyruvate; Succinate; L-Aspartate; Glycerone phosphate; Fumarate; Nicotinamide; Propanoate; Succinate semialdehyde; Nicotinate; 4-Aminobutanoate; Nicotinamide D-ribonucleotide; Nicotine; Deamino-NAD+; 2,3-Dimethylmaleate; 6-Hydroxynicotinate; (S)-6-Hydroxynicotine; 2,5-Dihydroxypyridine; Nicotinate D-ribonucleotide; 6-Hydroxypseudooxynicotine; Maleic acid; Maleamate; Methylitaconate; 1-Methylnicotinamide; 2-Methyleneglutarate; (R)-6-Hydroxynicotine; 2,6-Dihydroxypyridine; Nicotinamide-beta-riboside; 2,3,6-Trihydroxypyridine; (2R,3S)-2,3-Dimethylmalate; Quinolinate; 6-Oxo-1,4,5,6-tetrahydronicotinate; Nicotinurate; Iminoaspartate; Nicotinate D-ribonucleoside; N1-Methyl-2-pyridone-5-carboxamide; N1-Methyl-4-pyridone-5-carboxamide; 1-Methylpyrrolinium; 2,6-Dihydroxynicotinate; 2,6-Dihydroxypseudooxynicotine; 4-Methylaminobutyrate; 2,6-Dihydroxy-N-methylmyosmine; Blue pigment; 2-Formylglutarate; (R)-Nicotine; (S)-2-(Hydroxymethyl)glutarate; N-Formylmaleamic acid; 4-Oxo-1-(3-pyridyl)-1-butanone; 3-Succinoylpyridine; 6-Hydroxy-3-succinoylpyridine; Pseudooxynicotine; 3,3'-Bipyridine-2,2',5,5',6,6'-hexol; 5-(N-Methyl-4,5-dihydro-1H-pyrrol-2-yl)pyridin-2-ol; N-Methylmyosmine

## Related pathways
Citrate cycle (TCA cycle); Alanine, aspartate and glutamate metabolism; Tryptophan metabolism; Pyruvate metabolism; C5-Branched dibasic acid metabolism
